Organism: Dehalobacterium formicoaceticum DMC, genome GCF_002224645.1 (Clostridia); 3 of 6 orthologous groups of one pathway present.

- PpsA, Phosphoenolpyruvate synthase/pyruvate phosphate dikinase (COG0574; EC 2.7.9.1;EC 2.7.9.2): CEQ75_RS05995 (WP_198306643.1, 826 aa), CEQ75_RS06230 (WP_089609562.1, 886 aa)
- FbpC, Fructose-1,6-bisphosphatase (COG3855; EC 3.1.3.11): CEQ75_RS14005 (WP_089611600.1, 657 aa)
- SuhB, Archaeal fructose-1,6-bisphosphatase (COG0483; EC 3.1.3.11): CEQ75_RS06895 (WP_089609670.1, 243 aa)
Not found in this genome: PckA (COG1866), PckG (COG1274), Fbp (COG0158)

Pathway or system: Gluconeogenesis.
